Organism: Pseudomonas paraeruginosa. Proteins placed by automatic annotation (unreviewed entries).

Sub-pathway: D-ribose 5-phosphate from D-ribulose 5-phosphate (non-oxidative stage)
Step 1 of 1: ribose-5-phosphate isomerase (EC 5.3.1.6). Genes: rpiA (CSB93_1611, A0A2R3IVC2)
  aldehydo-D-ribose 5-phosphate = D-ribulose 5-phosphate [RHEA:14657]

Sub-pathway: D-glyceraldehyde 3-phosphate and beta-D-fructose 6-phosphate from D-ribose 5-phosphate and D-xylulose 5-phosphate (non-oxidative stage)
Step 2 of 3: transaldolase (EC 2.2.1.2). Genes: tal (CSB93_3614, A0A2R3J2A1)
  D-sedoheptulose 7-phosphate + D-glyceraldehyde 3-phosphate = D-erythrose 4-phosphate + beta-D-fructose 6-phosphate [RHEA:17053]

Sub-pathway: D-ribulose 5-phosphate from D-glucose 6-phosphate (oxidative stage)
Step 1 of 3: glucose-6-phosphate dehydrogenase (NADP(+)) (EC 1.1.1.49); glucose-6-phosphate dehydrogenase [NAD(P)(+)] (EC 1.1.1.363). Genes: zwf (CSB93_1075, A0A2R3IRP1), zwf (CSB93_3118, A0A2R3IYU3)
  D-glucose 6-phosphate + NADP(+) = 6-phospho-D-glucono-1,5-lactone + NADPH + H(+) [RHEA:15841]
Step 2 of 3: 6-phosphogluconolactonase (EC 3.1.1.31). Genes: pgl (CSB93_3119, A0A2R3IM49)
  6-phospho-D-glucono-1,5-lactone + H2O = 6-phospho-D-gluconate + H(+) [RHEA:12556]

Pathway: pentose phosphate pathway (carbohydrate degradation) in Pseudomonas paraeruginosa.
